# Solute transport > carrier-mediated transport > CDF superfamily > CaCA family > cation antiporter (CAX)

Organism: Digitaria exilis
Source: MapMan bin assignment (PLAZA 5.0)

Genes assigned to this bin (12):
Dexi1A01G0003580, Dexi1A01G0013240, Dexi1B01G0003600, Dexi1B01G0012530, Dexi3A01G0014530, Dexi3B01G0014710, Dexi5A01G0017130, Dexi5B01G0017460, Dexi7A01G0021360, Dexi7B01G0022040, Dexi9A01G0033260, Dexi9B01G0032070

Identifier: 24.2.9.1.1
Parent bin: Solute transport > carrier-mediated transport > CDF superfamily > CaCA family
